Organism: Compostimonas suwonensis. Proteins placed by automatic annotation (unreviewed entries).

Sub-pathway: chorismate from D-erythrose 4-phosphate and phosphoenolpyruvate
Step 1 of 7: 3-deoxy-7-phosphoheptulonate synthase (EC 2.5.1.54). Genes: CLV54_3447 (A0A2M9BB02), CLV54_2402 (A0A2M9BU25)
  D-erythrose 4-phosphate + phosphoenolpyruvate + H2O = 7-phospho-2-dehydro-3-deoxy-D-arabino-heptonate + phosphate [RHEA:14717]
Step 2 of 7: 3-dehydroquinate synthase (EC 4.2.3.4). Genes: aroB (CLV54_0784, A0A2M9BYF4)
  7-phospho-2-dehydro-3-deoxy-D-arabino-heptonate = 3-dehydroquinate + phosphate [RHEA:21968]
Step 3 of 7: 3-dehydroquinate dehydratase (EC 4.2.1.10). Genes: aroQ (CLV54_0785, A0A2M9BYH5)
  3-dehydroquinate = 3-dehydroshikimate + H2O [RHEA:21096]
Step 5 of 7: shikimate kinase (EC 2.7.1.71). Genes: aroK (CLV54_0783, A0A2M9BYG7)
  shikimate + ATP = 3-phosphoshikimate + ADP + H(+) [RHEA:13121]
Step 6 of 7: 3-phosphoshikimate 1-carboxyvinyltransferase (EC 2.5.1.19). Genes: aroA (CLV54_2609, A0A2M9BUN7)
  3-phosphoshikimate + phosphoenolpyruvate = 5-O-(1-carboxyvinyl)-3-phosphoshikimate + phosphate [RHEA:21256]
Step 7 of 7: chorismate synthase (EC 4.2.3.5). Genes: aroC (CLV54_0782, A0A2M9BYI9)
  5-O-(1-carboxyvinyl)-3-phosphoshikimate = chorismate + phosphate [RHEA:21020]

Pathway: chorismate biosynthesis (metabolic intermediate biosynthesis) in Compostimonas suwonensis.
